A KEGG organism pathway
Organism: Moraxella canis (Prokaryotes > Bacteria > other Gammaproteobacteria > Moraxella)
Projected from a reference pathway through KEGG orthologs, so not all of it need apply to this organism.
Only part of this genome's gene assignments is listed here.

Reactions
- Chloroacetaldehyde => Chloroacetic acid. Chloroacetaldehyde + NAD+ + H2O <=> Chloroacetic acid + NADH + H+ (R05286, EC 1.2.1.3). Catalysed by aldehyde dehydrogenase (NAD+): U0021_09125.
- trans-3-Chloro-2-propene-1-ol => trans-3-Chloroallyl aldehyde. trans-3-Chloro-2-propene-1-ol + NAD+ <=> trans-3-Chloroallyl aldehyde + NADH + H+ (R05233, EC 1.1.1.1). Catalysed by S-(hydroxymethyl)glutathione dehydrogenase / alcohol dehydrogenase: U0021_07300; alcohol dehydrogenase: U0021_03605.
- trans-3-Chloroallyl aldehyde => trans-3-Chloroacrylic acid. trans-3-Chloroallyl aldehyde + H2O <=> trans-3-Chloroacrylic acid + 2 H+ (R05237, EC 1.2.1.3). Catalysed by aldehyde dehydrogenase (NAD+): U0021_09125.
- cis-3-Chloro-2-propene-1-ol => cis-3-Chloroallyl aldehyde. cis-3-Chloro-2-propene-1-ol + NAD+ <=> cis-3-Chloroallyl aldehyde + NADH + H+ (R05234, EC 1.1.1.1). Catalysed by S-(hydroxymethyl)glutathione dehydrogenase / alcohol dehydrogenase: U0021_07300; alcohol dehydrogenase: U0021_03605.
- cis-3-Chloroallyl aldehyde => cis-3-Chloroacrylic acid. cis-3-Chloroallyl aldehyde + H2O <=> cis-3-Chloroacrylic acid + 2 H+ (R05238, EC 1.2.1.3). Catalysed by aldehyde dehydrogenase (NAD+): U0021_09125.

The pathway described above: Chloroalkane and chloroalkene degradation - Moraxella canis
KEGG pathway mcah00625
Class: Metabolism > Xenobiotics biodegradation and metabolism
